Carnitine metabolism in Streptomyces violaceoruber

Class: Amine and polyamine metabolism. Proteins placed by automatic annotation (unreviewed entries).

Member: carnitine 3-dehydrogenase (EC 1.1.1.108). Genes: B1H20_01420 (A0A1V0U4Z2)
  carnitine + NAD(+) = 3-dehydrocarnitine + NADH + H(+) [RHEA:19265]
